2-deoxy-D-ribose 1-phosphate degradation in Pochonia chlamydosporia 170

Class: Carbohydrate degradation. Proteins placed by automatic annotation (unreviewed entries).

Sub-pathway: D-glyceraldehyde 3-phosphate and acetaldehyde from 2-deoxy-alpha-D-ribose 1-phosphate
Step 2 of 2: deoxyribose-phosphate aldolase (EC 4.1.2.4). Genes: VFPPC_07955 (A0A179FMU5)
  2-deoxy-D-ribose 5-phosphate = D-glyceraldehyde 3-phosphate + acetaldehyde [RHEA:12821]
